A KEGG organism pathway
Organism: Uncultured Sphingopyxis sp. UC10 (Prokaryotes > Bacteria > Alphaproteobacteria > Sphingopyxis)
The steps and any description are KEGG's general ones. This genome's genes are matched to them by orthology.

## Reaction sequence 1
1. L-Serine => O-Acetyl-L-serine. L-Serine + Acetyl-CoA <=> O-Acetyl-L-serine + CoA (R00586, EC 2.3.1.30). Catalysed by serine O-acetyltransferase: SPPYR_3007, cysE (SPPYR_2211).
2. O-Acetyl-L-serine + Hydrogen sulfide => L-Cysteine. O-Acetyl-L-serine + Hydrogen sulfide <=> L-Cysteine + Acetate (R00897, EC 2.5.1.47). Catalysed by cysteine synthase: cysB (SPPYR_0898), cysK (SPPYR_1994).

## Reaction sequence 2
1. Sulfate <=> Adenylyl sulfate. ATP + Sulfate <=> Diphosphate + Adenylyl sulfate (R00529, EC 2.7.7.4). Catalysed by bifunctional enzyme CysN/CysC: nodQ (SPPYR_1710); sulfate adenylyltransferase subunit 2: cysD (SPPYR_1709).
2. Adenylyl sulfate => 3'-Phosphoadenylyl sulfate. ATP + Adenylyl sulfate <=> ADP + 3'-Phosphoadenylyl sulfate (R00509, EC 2.7.1.25). Catalysed by bifunctional enzyme CysN/CysC: nodQ.
3. 3'-Phosphoadenylyl sulfate => Sulfite. Thioredoxin + 3'-Phosphoadenylyl sulfate <=> Thioredoxin disulfide + Sulfite + Adenosine 3',5'-bisphosphate (R02021, EC 1.8.4.8). Catalysed by phosphoadenosine phosphosulfate reductase: cysH (SPPYR_1374).
4. Sulfite <=> Hydrogen sulfide. Hydrogen sulfide + 3 NADP+ + 3 H2O <=> Sulfite + 3 NADPH + 3 H+ (R00858, EC 1.8.1.2). Catalysed by sulfite reductase (NADPH) hemoprotein beta-component: SPPYR_1376.

## Reaction sequence 3 (genes listed for only part of it)
1. S,S-Dimethyl-beta-propiothetin => 3-(Methylthio)propanoate. Reaction R10333. No gene is listed for this step.
2. 3-(Methylthio)propanoate => 3-(Methylthio)propanoyl-CoA. ATP + 3-(Methylthio)propanoate + CoA <=> AMP + Diphosphate + 3-(Methylthio)propanoyl-CoA (R10820, EC 6.2.1.44). Catalysed by 3-(methylthio)propionyl---CoA ligase: SPPYR_0348, alkK (SPPYR_2435).
3. 3-(Methylthio)propanoyl-CoA => 3-(Methylthio)acryloyl-CoA. 3-(Methylthio)propanoyl-CoA + Acceptor <=> 3-(Methylthio)acryloyl-CoA + Reduced acceptor (R11130, EC 1.3.99.41). Catalysed by 3-(methylsulfanyl)propanoyl-CoA dehydrogenase: SPPYR_3078, SPPYR_1697.
4. 3-(Methylthio)acryloyl-CoA => Methanethiol + Acetaldehyde. Reaction R10936. No gene is listed for this step.

## Further reactions
  3'-Phosphoadenylyl sulfate => Adenylyl sulfate. 3'-Phosphoadenylyl sulfate + H2O <=> Adenylyl sulfate + Orthophosphate (R00508, EC 3.1.3.7). Catalysed by 3'(2'), 5'-bisphosphate nucleotidase: cysQ (SPPYR_1711).
  O-Succinyl-L-homoserine + Hydrogen sulfide => Succinate + L-Homocysteine. O-Succinyl-L-homoserine + Hydrogen sulfide <=> L-Homocysteine + Succinate (R01288, EC 2.5.1.-). Catalysed by O-succinylhomoserine sulfhydrylase: metZ (SPPYR_1725).
  Thiosulfate => Sulfite. Thiosulfate + Cyanide ion <=> Sulfite + Thiocyanate (R01931, EC 2.8.1.1). Catalysed by thiosulfate/3-mercaptopyruvate sulfurtransferase: Mpst (SPPYR_3225).
  L-Homoserine => O-Succinyl-L-homoserine. Succinyl-CoA + L-Homoserine <=> CoA + O-Succinyl-L-homoserine (R01777, EC 2.3.1.46). Catalysed by homoserine O-acetyltransferase/O-succinyltransferase: SPPYR_3595.

Name of this pathway: Sulfur metabolism - Uncultured Sphingopyxis sp. UC10
KEGG pathway sphu00920
Class: Metabolism > Energy metabolism

## Modules complete in this genome
  Cysteine biosynthesis, serine => cysteine (M00021)
